# RNA polymerase - Macaca fascicularis (crab-eating macaque)
KEGG pathway mcf03020
Organism: Macaca fascicularis (crab-eating macaque) (Eukaryotes > Animals > Mammals > Primates)
The steps and any description are KEGG's general ones. This genome's genes are matched to them by orthology.
Class: Genetic Information Processing > Transcription

Genes
POLR1A (101867012): DNA-directed RNA polymerase I subunit RPA1 isoform X1 [K02999; EC 2.7.7.6]
POLR1H (102115118): DNA-directed RNA polymerase I subunit RPA12 [K03000]
POLR1B (102146555): DNA-directed RNA polymerase I subunit RPA2 isoform X1 [K03002; EC 2.7.7.6]
POLR1F (102119451): DNA-directed RNA polymerase I subunit RPA43 [K03004]
POLR1E (101926159): DNA-directed RNA polymerase I subunit RPA49 [K03005]
POLR2A (101866538): DNA-directed RNA polymerase II subunit RPB1 [K03006; EC 2.7.7.6]
POLR2L (101866666): DNA-directed RNA polymerases I, II, and III subunit RPABC5 [K03007]
123572787: DNA-directed RNA polymerases I, II, and III subunit RPABC5-like [K03007]
POLR2J (102125950): DNA-directed RNA polymerase II subunit RPB11-a isoform X2 [K03008]
102118042: DNA-directed RNA polymerases I, II, and III subunit RPABC4 [K03009]
POLR2K (102139564): DNA-directed RNA polymerases I, II, and III subunit RPABC4 [K03009]
POLR2B (101926699): DNA-directed RNA polymerase II subunit RPB2 isoform X1 [K03010; EC 2.7.7.6]
POLR2C (101865383): DNA-directed RNA polymerase II subunit RPB3 [K03011]
POLR2D (102128431): DNA-directed RNA polymerase II subunit RPB4 [K03012]
POLR2E (101865584): DNA-directed RNA polymerases I, II, and III subunit RPABC1 isoform X1 [K03013]
POLR2F (102121847): DNA-directed RNA polymerases I, II, and III subunit RPABC2 isoform X4 [K03014]
POLR2G (101866600): DNA-directed RNA polymerase II subunit RPB7 isoform X2 [K03015]
POLR2H (102140336): DNA-directed RNA polymerases I, II, and III subunit RPABC3 [K03016]
POLR2I (102130057): DNA-directed RNA polymerase II subunit RPB9 isoform X2 [K03017]
POLR3A (102135623): DNA-directed RNA polymerase III subunit RPC1 [K03018; EC 2.7.7.6]
POLR3K (102131222): DNA-directed RNA polymerase III subunit RPC10 [K03019]
102146247: DNA-directed RNA polymerases I and III subunit RPAC2 [K03020]
POLR3B (102123395): DNA-directed RNA polymerase III subunit RPC2 isoform X1 [K03021; EC 2.7.7.6]
POLR3H (101925613): DNA-directed RNA polymerase III subunit RPC8 isoform X1 [K03022]
POLR3C (102116056): DNA-directed RNA polymerase III subunit RPC3 [K03023]
POLR3GL (102140822): DNA-directed RNA polymerase III subunit RPC7-like isoform X2 [K03024]
POLR3G (102141060): DNA-directed RNA polymerase III subunit RPC7 isoform X1 [K03024]
POLR3F (102123111): DNA-directed RNA polymerase III subunit RPC6 isoform X2 [K03025]
POLR3D (102118520): DNA-directed RNA polymerase III subunit RPC4 [K03026]
POLR1C (102146043): DNA-directed RNA polymerases I and III subunit RPAC1 isoform X1 [K03027]
POLR3E (102137730): DNA-directed RNA polymerase III subunit RPC5 isoform X1 [K14721]
POLR2M (102119889): protein GRINL1A [K21987]
CRCP (102140349): DNA-directed RNA polymerase III subunit RPC9 isoform X1 [K25304]
POLR1G (102117949): DNA-directed RNA polymerase I subunit RPA34 isoform X1 [K25436]
